Target: Znf329
Organism: Mus musculus (translated from human by orthology)
Identifier: Q6GQR8
Protein name: Zinc finger protein 329

Regulation collected from pathway and interaction resources:
- Binding partners, no direction known: Cep70 [HuRI, IntAct; PMID 25416956, 31515488, 32296183]; Mtus2 [HuRI, IntAct; PMID 31515488, 32296183]; Smad3 [HPRD, SPIKE; PMID 15231748]